Lipids in Prevotella fusca JCM 17724 W1435
Subsystem of EMBL GEMs Prevotella fusca JCM 17724 W1435, a genome-scale metabolic model of Prevotella fusca JCM 17724 W1435. It holds 3 reactions and 1 gene.
The model file names no subsystems; reactions are grouped by the subsystem or pathway that their identifiers have in BiGG, VMH, KEGG or MetaCyc, so a group may be only a fragment of its pathway.

- Acetyl-CoA + Decanoyl CoA ⇌ 3-Oxododecanoyl-CoA + CoA in the cytosol. Acetyl CoA C acyltransferase  decanoyl CoA (EC 2.3.1.16), no gene assigned.
- O2 + 2 2-Methylbutanoyl-CoA → 2 H2O + 2 Trans-2-Methylbut-2-enoyl-CoA in the cytosol. Acyl CoA dehydrogenase  2 methylbutnoyl CoA (EC 1.3.99.2), no gene assigned.
- NAD+ + Decanoyl CoA ⇌ Trans-Dec-2-enoyl-CoA + H+ + NADH in the cytosol. Acyl CoA dehydrogenase  decanoyl CoA (EC 1.1.1, 1.3.99.3), encoded by WP_025078024.1.